A KEGG organism pathway
Organism: Pediococcus claussenii (Prokaryotes > Bacteria > Bacilli > Pediococcus)
Genes are placed on KEGG's reference pathway by orthology. The organism may not use every step.

## Reaction sequence 1
1. L-Glutamate => L-Glutamyl 5-phosphate. ATP + L-Glutamate <=> ADP + L-Glutamyl 5-phosphate (R00239, EC 2.7.2.11). Catalysed by glutamate 5-kinase: proB (PECL_1466).
2. L-Glutamyl 5-phosphate => L-Glutamate 5-semialdehyde. L-Glutamate 5-semialdehyde + Orthophosphate + NADP+ <=> L-Glutamyl 5-phosphate + NADPH + H+ (R03313, EC 1.2.1.41). Catalysed by glutamate-5-semialdehyde dehydrogenase: proA (PECL_1465).
3. L-Glutamate 5-semialdehyde <=> (S)-1-Pyrroline-5-carboxylate. L-Glutamate 5-semialdehyde <=> (S)-1-Pyrroline-5-carboxylate + H2O (R03314). Non-enzymatic.
4. (S)-1-Pyrroline-5-carboxylate <=> L-Proline. L-Proline + NADP+ <=> (S)-1-Pyrroline-5-carboxylate + NADPH + H+ (R01251, EC 1.5.1.2). Catalysed by pyrroline-5-carboxylate reductase: proC (PECL_309).

## Further reactions
  (S)-1-Pyrroline-5-carboxylate <=> L-Proline. L-Proline + NAD+ <=> (S)-1-Pyrroline-5-carboxylate + NADH + H+ (R01248, EC 1.5.1.2). Catalysed by pyrroline-5-carboxylate reductase: proC.
  Agmatine => N-Carbamoylputrescine. Agmatine + H2O <=> N-Carbamoylputrescine + Ammonia (R01416, EC 3.5.3.12). Catalysed by agmatine deiminase: aguA2 (PECL_1704), aguA1 (PECL_1706).
  Creatinine => N-Methylhydantoin. Creatinine + H2O <=> N-Methylhydantoin + Ammonia (R02922, EC 3.5.4.21). Catalysed by cytosine/creatinine deaminase: codA (PECL_67).
  L-1-Pyrroline-3-hydroxy-5-carboxylate => Hydroxyproline. Hydroxyproline + NAD+ <=> L-1-Pyrroline-3-hydroxy-5-carboxylate + NADH + H+ (R03291, EC 1.5.1.2). Catalysed by pyrroline-5-carboxylate reductase: proC.
  L-1-Pyrroline-3-hydroxy-5-carboxylate => Hydroxyproline. Hydroxyproline + NADP+ <=> L-1-Pyrroline-3-hydroxy-5-carboxylate + NADPH + H+ (R03293, EC 1.5.1.2). Catalysed by pyrroline-5-carboxylate reductase: proC.
  Peptide => L-Proline. Peptide + H2O <=> L-Proline + Peptide (R00135, EC 3.4.11.5). Catalysed by proline iminopeptidase: PECL_1459.

The pathway described above: Arginine and proline metabolism - Pediococcus claussenii
KEGG pathway pce00330
Class: Metabolism > Amino acid metabolism

## Modules complete in this genome
  Proline biosynthesis, glutamate => proline (M00015)
